Organism: Schrenkiella parvula
Source: MapMan bin assignment (PLAZA 5.0)

Factor (2):
Sp1g23720, Sp6g10450

Factor (1):
Sp3g05470

Factor (1):
Sp4g29910

MapMan bin: Protein biosynthesis > ribosome biogenesis > small ribosomal subunit (SSU) > SSU processome > pre-40S ribosomal subunit nuclear assembly > UtpA module
Identifier: 17.1.3.2.1.2
Parent bin: Protein biosynthesis > ribosome biogenesis > small ribosomal subunit (SSU) > SSU processome > pre-40S ribosomal subunit nuclear assembly
Child terms with annotated genes: Protein biosynthesis > ribosome biogenesis > small ribosomal subunit (SSU) > SSU processome > pre-40S ribosomal subunit nuclear assembly > UtpA module > assembly factor (UTP4/PCN) (2); Protein biosynthesis > ribosome biogenesis > small ribosomal subunit (SSU) > SSU processome > pre-40S ribosomal subunit nuclear assembly > UtpA module > assembly factor (UTP10) (1); Protein biosynthesis > ribosome biogenesis > small ribosomal subunit (SSU) > SSU processome > pre-40S ribosomal subunit nuclear assembly > UtpA module > assembly factor (SWA1) (1)
